A KEGG organism pathway
Organism: Muntiacus reevesi (Reeves' muntjac) (Eukaryotes > Animals > Mammals > Artiodactyla)
Projected from a reference pathway through KEGG orthologs, so not all of it need apply to this organism.

[Interactions and regulation (reference wiring, genes placed by orthology)]
  Nicotine activates 136147361 [CHRNA7], CHRNA4/CHRNB2, CHRNA3/CHRNB4 and CHRNA3/CHRNB2.
  CHRNA4/CHRNB2 activates JAK2.
  JAK2 activates STAT3.
  STAT3 induces expression of IKBKE and CCND1.
  136147361 [CHRNA7] activates ARRB2/ARRB1 and JAK2.
  ARRB2/ARRB1 activates SRC.
  SRC activates RAF1.
  RAF1 activates RB1.
  RB1 has lost its interaction with E2F1.
  E2F1 induces expression of XIAP, CDC6 and CDC25A.
  4-(N-Nitrosomethylamino)-1-(3-pyridyl)-1-butanone activates 136147361 [CHRNA7], CHRNA4/CHRNB2, CHRNA3/CHRNB4 and CHRNA3/CHRNB2.
  N'-Nitrosonornicotine activates 136147361 [CHRNA7], CHRNA4/CHRNB2, CHRNA3/CHRNB4 and CHRNA3/CHRNB2.
  Calcium cation activates PIK3CD group (PIK3CD, PIK3CB, PIK3CA, PIK3R1, PIK3R3, PIK3R2) and HRAS/KRAS/NRAS.
  PIK3CD group activates Phosphatidylinositol-3,4,5-trisphosphate.
  Phosphatidylinositol-3,4,5-trisphosphate activates AKT1/AKT2/AKT3.
  AKT1/AKT2/AKT3 activates MTOR and NFKB1/RELA.
  HRAS/KRAS/NRAS activates RAF1.
  RAF1 activates MAP2K1/MAP2K2 by phosphorylation.
  MAP2K1/MAP2K2 activates MAPK1/MAPK3 by phosphorylation.
  MAPK1/MAPK3 activates FOS, JUN, MYC and BCL2.
  Serotonin indirectly activates PRKCA/PRKCB/PRKCG.
  PRKCA/PRKCB/PRKCG activates RAF1.
  Bombesin indirectly activates PRKCA/PRKCB/PRKCG.
  L-Adrenaline activates ADRB1/ADRB2/ADRB3.
  ADRB1/ADRB2/ADRB3 activates GNAS/136159457 [GNAS] and GNAI3/GNAI2/GNAI1.
  GNAI3/GNAI2/GNAI1 activates PIK3CD group.
  AKT1/AKT2/AKT3 inhibits BAD by phosphorylation.
  GNAS/136159457 [GNAS] activates ADCY1 group (ADCY1, ADCY2, ADCY3, ADCY4, ADCY5, ADCY6, ADCY7, ADCY8, ADCY9).
  ADCY1 group activates 3',5'-Cyclic AMP.
  3',5'-Cyclic AMP activates PRKACB/PRKACA.
  PRKACB/PRKACA activates CREB1 group (CREB1, ATF2, ATF4, CREB3, CREB3L4, CREB3L3, CREB3L2, CREB3L1, CREB5, ATF6B) by phosphorylation.
  L-Noradrenaline activates ADRB1/ADRB2/ADRB3.
  Nicotine activates ADRB1/ADRB2/ADRB3 and CHRNA9.
  CHRNA9 activates PIK3CD group.
  PIK3CD group activates RPS6KA6 group (RPS6KA6, RPS6KA3, RPS6KA1, RPS6KA2).
  AKT1/AKT2/AKT3 activates ESR1/ESR2 by phosphorylation.
  RPS6KA6 group activates ESR1/ESR2.
  4-(N-Nitrosomethylamino)-1-(3-pyridyl)-1-butanone activates ADRB1/ADRB2/ADRB3 and CHRNA9.
  Bisphenol A activates ESR1/ESR2.
  ESR1/ESR2 activates SRC.
  SRC activates HRAS/KRAS/NRAS.
  MAPK1/MAPK3 activates ESR1/ESR2 by phosphorylation.
  Estradiol-17beta activates ESR1/ESR2.
  Bisphenol A activates EGFR.
  EGFR activates GRB2.
  GRB2 activates SOS1/SOS2.
  SOS1/SOS2 activates HRAS/KRAS/NRAS.
  The complex of VDR/FOS/JUN + ESR1/ESR2 induces expression of CHRNA9 and CCND3.
  Arsenite/Sodium arsenite activates EGFR.
  EGFR activates PIK3CD group.
  AKT1/AKT2/AKT3 indirectly activates MTOR.
  MTOR inhibits EIF4EBP1 by phosphorylation.
  MTOR activates RPS6KB1/RPS6KB2 by phosphorylation.
  Progesterone activates PAQR7/PAQR8/PAQR5, PGR and AR.
  PAQR7/PAQR8/PAQR5 activates PIK3CD group.
  Medroxyprogesterone acetate activates PAQR7/PAQR8/PAQR5, the complex of PGR + SRC, PGR and AR.
  The complex of PGR + SRC activates PIK3CD group and GRB2.
  PGR induces expression of CCND1, TNFSF11, 136150041 [STAT5A]/136150042 [STAT5B], BCL6, KLF5, KLF4, WNT1, NOTCH2 and JAG1.
  ESR1/ESR2 induces expression of EGF, FGF9 group (FGF9, FGF18, FGF10, FGF5, FGF16, FGF8, FGF6, FGF22, FGF3, FGF4, FGF7, FGF17, FGF20) and DLL3/DLL1/DLL4.
  2,3,7,8-Tetrachlorodibenzodioxin activates AHR.
  Benzo[a]pyrene activates AHR.
  Hexachlorobenzene activates AHR.
  3,3',4,4',5-Pentachlorobiphenyl activates AHR.
  DDT activates NR1I3.
  The complex of AHR + ARNT induces expression of 136147055 [CYP1A1], CYP1B1, EPHX1 group (EPHX1, EPHX2, EPHX3, EPHX4) and 136152637 [UGT] group (136152637 [UGT], 136152651 [UGT], 136152659 [UGT], 136152689 [UGT], 136164920 [UGT]).
  Bis(2-ethylhexyl)phthalate activates PPARA.
  Di(2-ethylhexyl) adipate activates PPARA.
  Nafenopin activates PPARA.
  Clofibrate activates PPARA.
  Phenobarbital activates NR1I3.
  Gemfibrozil activates PPARA.
  Trichloroacetate activates PPARA.
  The complex of NR1I3 + RXRA/RXRB/RXRG induces expression of CYP1A2/136147055 [CYP1A1].
  PPARA binds RXRA/RXRB/RXRG.

[Genes]
  136152637: UDP-glucuronosyltransferase 2B4-like isoform X1 [K00699; EC 2.4.1.17]
  136152651: UDP-glucuronosyltransferase 2B4-like [K00699; EC 2.4.1.17]
  136152659: UDP-glucuronosyltransferase 2C1-like [K00699; EC 2.4.1.17]
  136152689: UDP-glucuronosyltransferase 2B4-like isoform X1 [K00699; EC 2.4.1.17]
  136164920: UDP-glucuronosyltransferase 1-6-like isoform X1 [K00699; EC 2.4.1.17]
  PIK3CD (136168397): phosphatidylinositol-4,5-bisphosphate 3-kinase catalytic subunit alpha/beta/delta [K00922; EC 2.7.1.153]
  PIK3CB (136173277): phosphatidylinositol-4,5-bisphosphate 3-kinase catalytic subunit alpha/beta/delta [K00922; EC 2.7.1.153]
  PIK3CA (136173768): phosphatidylinositol-4,5-bisphosphate 3-kinase catalytic subunit alpha/beta/delta [K00922; EC 2.7.1.153]
  EPHX1 (136168284): microsomal epoxide hydrolase [K01253; EC 3.3.2.9]
  BAD (136169687): Bcl-2-antagonist of cell death [K02158]
  BCL2 (136166516): apoptosis regulator Bcl-2 [K02161]
  CDC6 (136149496): cell division control protein 6 [K02213]
  NFKB1 (136148014): nuclear factor NF-kappa-B p105 subunit [K02580]
  PIK3R1 (136146704): phosphoinositide-3-kinase regulatory subunit alpha/beta/delta [K02649]
  PIK3R3 (136152603): phosphoinositide-3-kinase regulatory subunit alpha/beta/delta [K02649]
  PIK3R2 (136155561): phosphoinositide-3-kinase regulatory subunit alpha/beta/delta [K02649]
  PRKCA (136150080): classical protein kinase C alpha type [K02677; EC 2.7.11.13]
  HRAS (136168910): (RefSeq) GTPase HRas isoform X1 [K02833]
  SOS1 (136164449): son of sevenless [K03099]
  SOS2 (136171844): son of sevenless [K03099]
  WNT1 (136166091): wingless-type MMTV integration site family, member 1 [K03209]
  HSP90AA1 (136147087): (RefSeq) heat shock protein HSP 90-alpha [K04079]
  HSP90AB1 (136151054): (RefSeq) heat shock protein HSP 90-beta [K04079]
  ADRB1 (136158325): adrenergic receptor beta-1 [K04141]
  ADRB2 (136168443): adrenergic receptor beta-2 [K04142]
  ADRB3 (136176748): adrenergic receptor beta-3 [K04143]
  CACNA1A (136155664): voltage-dependent calcium channel P/Q type alpha-1A [K04344]
  PRKACB (136149744): protein kinase A [K04345; EC 2.7.11.11]
  PRKACA (136155647): protein kinase A [K04345; EC 2.7.11.11]
  EGF (136147868): epidermal growth factor [K04357]
  FGF9 (136144215): fibroblast growth factor [K04358]
  FGF18 (136146509): fibroblast growth factor [K04358]
  FGF10 (136146534): fibroblast growth factor [K04358]
  FGF5 (136152990): fibroblast growth factor [K04358]
  FGF16 (136153784): fibroblast growth factor [K04358]
  FGF8 (136158287): fibroblast growth factor [K04358]
  FGF6 (136160159): fibroblast growth factor [K04358]
  FGF22 (136167665): fibroblast growth factor [K04358]
  FGF3 (136169485): fibroblast growth factor [K04358]
  FGF4 (136169831): fibroblast growth factor [K04358]
  FGF7 (136172215): fibroblast growth factor [K04358]
  FGF17 (136176428): fibroblast growth factor [K04358]
  FGF20 (136176901): fibroblast growth factor [K04358]
  EGFR (136166522): (RefSeq) epidermal growth factor receptor [K04361; EC 2.7.10.1]
  GRB2 (136149081): growth factor receptor-bound protein 2 [K04364]
  RAF1 (136166927): RAF proto-oncogene serine/threonine-protein kinase [K04366; EC 2.7.11.1]
  MAP2K1 (136172493): mitogen-activated protein kinase kinase 1 [K04368; EC 2.7.12.2]
  MAP2K2 (136155856): mitogen-activated protein kinase kinase 2 [K04369; EC 2.7.12.2]
  MAPK1 (136145840): (RefSeq) mitogen-activated protein kinase 1 isoform X1 [K04371; EC 2.7.11.24]
  MAPK3 (136160648): (RefSeq) mitogen-activated protein kinase 3 [K04371; EC 2.7.11.24]
  RPS6KA6 (136153423): ribosomal protein S6 kinase alpha-1/2/3/6 [K04373; EC 2.7.11.1]
  RPS6KA3 (136154018): ribosomal protein S6 kinase alpha-1/2/3/6 [K04373; EC 2.7.11.1]
  RPS6KA1 (136164741): ribosomal protein S6 kinase alpha-1/2/3/6 [K04373; EC 2.7.11.1]
  RPS6KA2 (136165077): ribosomal protein S6 kinase alpha-1/2/3/6 [K04373; EC 2.7.11.1]
  ATF4 (136174284): cyclic AMP-dependent transcription factor ATF-4 [K04374]
  MYC (136145030): Myc proto-oncogene protein [K04377]
  FOS (136172015): proto-oncogene protein c-fos [K04379]
  ARRB2 (136149469): beta-arrestin [K04439]
  ARRB1 (136174099): beta-arrestin [K04439]
  JAK2 (136148559): Janus kinase 2 [K04447; EC 2.7.10.2]
  JUN (136151139): transcription factor AP-1 [K04448]
  ATF2 (136165395): cyclic AMP-dependent transcription factor ATF-2 [K04450]
  AKT1 (136147120): RAC serine/threonine-protein kinase [K04456; EC 2.7.11.1]
  AKT2 (136161334): RAC serine/threonine-protein kinase [K04456; EC 2.7.11.1]
  AKT3 (136168320): RAC serine/threonine-protein kinase [K04456; EC 2.7.11.1]
  CCND1 (136169829): G1/S-specific cyclin-D1 [K04503]
  GNAI3 (136147969): (RefSeq) guanine nucleotide-binding protein G(i) subunit alpha-3 [K04630]
  GNAI2 (136166807): (RefSeq) guanine nucleotide-binding protein G(i) subunit alpha-2 [K04630]
  GNAI1 (136171075): (RefSeq) guanine nucleotide-binding protein G(i) subunit alpha-1 [K04630]
  GNAS (136159455): (RefSeq) guanine nucleotide-binding protein G(s) subunit alpha isoforms XLas isoform X1 [K04632]
  136159457: neuroendocrine secretory protein 55 [K04632]
  RPS6KB1 (136149127): ribosomal protein S6 kinase beta [K04688; EC 2.7.11.1]
  RPS6KB2 (136169799): ribosomal protein S6 kinase beta [K04688; EC 2.7.11.1]
  STAT3 (136150036): signal transducer and activator of transcription 3 [K04692]
  XIAP (136153339): E3 ubiquitin-protein ligase XIAP [K04725; EC 2.3.2.27]
  RELA (136169741): transcription factor p65 [K04735]
  CHRNA3 (136147322): nicotinic acetylcholine receptor alpha-3 [K04805]
  CHRNA4 (136157904): nicotinic acetylcholine receptor alpha-4 [K04806]
  136147361: nicotinic acetylcholine receptor alpha-7 [K04809]
  CHRNA9 (136148078): nicotinic acetylcholine receptor alpha-9 [K04810]
  CHRNB2 (136161418): nicotinic acetylcholine receptor beta-2 [K04813]
  CHRNB4 (136147176): nicotinic acetylcholine receptor beta-4 [K04815]
  CACNA1B (136155205): voltage-dependent calcium channel N type alpha-1B [K04849]
  CACNA1C (136173493): voltage-dependent calcium channel L type alpha-1C [K04850]
  CACNA1D (136166740): voltage-dependent calcium channel L type alpha-1D [K04851]
  CACNA1F (136153227): voltage-dependent calcium channel L type alpha-1F [K04853]
  CACNA1S (136168641): voltage-dependent calcium channel L type alpha-1S [K04857]
  VEGFA (136151172): vascular endothelial growth factor A [K05448]
  TNFSF11 (136144032): tumor necrosis factor ligand superfamily member 11 [K05473]
  SRC (136159577): tyrosine-protein kinase Src [K05704; EC 2.7.10.2]
  CREB1 (136164963): cyclic AMP-responsive element-binding protein 1 [K05870]
  DLL3 (136158769): delta [K06051]
  DLL1 (136165059): delta [K06051]
  DLL4 (136171640): delta [K06051]
  JAG1 (136159075): jagged-1 [K06052]
  RB1 (136144444): retinoblastoma-associated protein [K06618]
  CDC25A (136167840): M-phase inducer phosphatase 1 [K06645; EC 3.1.3.48]
  MTOR (136168380): serine/threonine-protein kinase mTOR [K07203; EC 2.7.11.1]
  EIF4EBP1 (136176732): eukaryotic translation initiation factor 4E binding protein 1 [K07205]
  IKBKE (136169959): inhibitor of nuclear factor kappa-B kinase subunit epsilon [K07211; EC 2.7.11.10]
  PPARA (136175134): peroxisome proliferator-activated receptor alpha [K07294]
  136147055: cytochrome P450 family 1 subfamily A1 [K07408; EC 1.14.14.1]
  CYP1A2 (136147208): cytochrome P450 family 1 subfamily A2 [K07409; EC 1.14.14.1]
  CYP1B1 (136164458): cytochrome P450 family 1 subfamily B1 [K07410; EC 1.14.14.1]
  KRAS (136171512): GTPase KRas [K07827]
  NRAS (136147215): (RefSeq) GTPase NRas [K07828]
  ADCY1 (136170758): adenylate cyclase 1 [K08041; EC 4.6.1.1]
  ADCY2 (136146346): adenylate cyclase 2 [K08042; EC 4.6.1.1]
  ADCY3 (136163880): adenylate cyclase 3 [K08043; EC 4.6.1.1]
  ADCY4 (136171924): adenylate cyclase 4 [K08044; EC 4.6.1.1]
  ADCY5 (136173235): adenylate cyclase 5 [K08045; EC 4.6.1.1]
  ADCY6 (136167174): adenylate cyclase 6 [K08046; EC 4.6.1.1]
  ADCY7 (136160968): adenylate cyclase 7 [K08047; EC 4.6.1.1]
  ADCY8 (136144946): adenylate cyclase 8 [K08048; EC 4.6.1.1]
  ADCY9 (136160490): adenylate cyclase 9 [K08049; EC 4.6.1.1]
  RXRA (136163616): retinoid X receptor alpha [K08524]
  RXRB (136151058): retinoid X receptor beta [K08525]
  RXRG (136160761): retinoid X receptor gamma [K08526]
  VDR (136167183): vitamin D3 receptor [K08539]
  NR1I3 (136176579): constitutive androstane receptor [K08541]
  ESR1 (136165127): estrogen receptor alpha [K08550]
  ESR2 (136172186): estrogen receptor beta [K08551]
  PGR (136174007): progesterone receptor [K08556]
  AR (136153649): androgen receptor [K08557]
  EPHX2 (136176734): soluble epoxide hydrolase / lipid-phosphate phosphatase [K08726; EC 3.3.2.10, 3.1.3.76]
  CREB5 (136170738): cyclic AMP-responsive element-binding protein 5 [K09047]
  CREB3 (136148690): cyclic AMP-responsive element-binding protein 3 [K09048]
  CREB3L4 (136161469): cyclic AMP-responsive element-binding protein 3 [K09048]
  CREB3L3 (136166842): cyclic AMP-responsive element-binding protein 3 [K09048]
  CREB3L2 (136170685): cyclic AMP-responsive element-binding protein 3 [K09048]
  CREB3L1 (136174151): cyclic AMP-responsive element-binding protein 3 [K09048]
  ATF6B (136151677): cyclic AMP-dependent transcription factor ATF-6 beta [K09049]
  AHR (136170812): aryl hydrocarbon receptor [K09093]
  ARNT (136145946): aryl hydrocarbon receptor nuclear translocator [K09097]
  KLF5 (136144386): krueppel-like factor 5 [K09206]
  HSP90B1 (136169850): heat shock protein 90kDa beta [K09487]
  CCND3 (136151299): G1/S-specific cyclin-D3 [K10152]
  136150041: signal transducer and activator of transcription 5A [K11223]
  136150042: signal transducer and activator of transcription 5B [K11224]
  KPNB1 (136148921): importin subunit beta-1 [K14293]
  KPNA5 (136150841): importin subunit alpha-6/7 [K15042]
  KPNA6 (136164801): importin subunit alpha-6/7 [K15042]
  KPNA2 (136149800): importin subunit alpha-1/8 [K15043]
  KPNA7 (136158407): importin subunit alpha-1/8 [K15043]
  BCL6 (136173385): B-cell lymphoma 6 protein [K15618]
  PTGES3 (136167317): cytosolic prostaglandin-E synthase [K15730; EC 5.3.99.3]
  E2F1 (136157979): transcription factor E2F1 [K17454]
  AIPL1 (136149958): AH receptor-interacting protein [K17767]
  AIP (136169802): AH receptor-interacting protein [K17767]
  KLF4 (136176672): krueppel-like factor 4 [K17846]
  FGF2 (136146144): fibroblast growth factor 2 [K18497]
  PRKCB (136157384): classical protein kinase C beta type [K19662; EC 2.7.11.13]
  PRKCG (136158932): classical protein kinase C gamma type [K19663; EC 2.7.11.13]
  NOTCH2 (136146896): Notch 2 [K20994]
  EPHX3 (136165647): epoxide hydrolase 3 [K22368; EC 3.3.2.10]
  EPHX4 (136163431): epoxide hydrolase 4 [K22369; EC 3.3.-.-]
  KPNA3 (136144268): importin subunit alpha-4/3 [K23583]
  KPNA4 (136173185): importin subunit alpha-4/3 [K23583]
  KPNA1 (136173021): importin subunit alpha-5 [K23940]
  PAQR7 (136164725): membrane progestin receptor alpha [K25039]
  PAQR8 (136151721): membrane progestin receptor beta [K25040]
  PAQR5 (136171860): membrane progestin receptor gamma [K25041]

This pathway is Chemical carcinogenesis - receptor activation - Muntiacus reevesi (Reeves' muntjac).
KEGG pathway mree05207
Class: Human Diseases > Cancer: overview
